Organism: Sisymbrium irio
Source: PlantRegMap
Method: promoter motif matches that lie in conserved elements or pass the FunTFBS conservation filter

Targets with a functional binding site (FunTFBS) (85):
676708280, 676708296, 676708520, 676711022, 676712560, 676712754, 676713116, 676713150, 676713870, 676714320, 676714894, 676717948, 676718236, 676718878, 676719512, 676719658, 676721398, 676724426, 676725436, 676726894, 676726896, 676727200, 676729064, 676729254, 676731738,
676732592, 676732966, 676733160, 676737116, 676739516, 676740496, 676740498, 676743420, 676746378, 676748608, 676749242, 676749702, 676750318, 676751354, 676751416, 676751556, 676751754, 676752030, 676752134, 676752576, 676752708, 676754040, 676754076, 676754262, 676754462,
676754522, 676755268, 676755676, 676756314, 676758820, 676760210, 676760362, 676761034, 676762740, 676762998, 676765080, 676769160, 676769390, 676770552, 676770570, 676771098, 676771658, 676771814, 676772174, 676772834, 676780844, 676781408, 676781414, 676783160, 676783178,
676784644, 676785494, 676785626, 676788774, 676789208, 676789266, 676791058, 676791240, 676792474, 676794938

Targets with a motif in a conserved element (262):
676708976, 676710026, 676710532, 676710910, 676710996, 676711388, 676712358, 676713080, 676713208, 676713568, 676713710, 676713908, 676714162, 676714178, 676714184, 676714324, 676715160, 676715180, 676715236, 676715430, 676715636, 676715642, 676715964, 676716258, 676716612,
676716710, 676717246, 676717714, 676717980, 676717998, 676718606, 676719404, 676720290, 676721072, 676721314, 676721316, 676721558, 676721748, 676722656, 676723104, 676723106, 676723176, 676723178, 676723468, 676723564, 676723566, 676723610, 676724322, 676724568, 676724598,
676724762, 676725252, 676725298, 676725388, 676725930, 676725992, 676726030, 676727066, 676727140, 676727190, 676727192, 676727258, 676727264, 676727810, 676727888, 676729162, 676729412, 676729486, 676729526, 676729670, 676729736, 676729776, 676730186, 676730404, 676730810,
676730960, 676731106, 676731814, 676733438, 676733654, 676733656, 676734034, 676734036, 676734644, 676735432, 676735434, 676735522, 676735576, 676735672, 676736150, 676737226, 676737434, 676737562, 676739616, 676739630, 676739926, 676740052, 676740260, 676740648, 676741664,
676742106, 676742234, 676742298, 676742344, 676742992, 676743078, 676743116, 676743418, 676743450, 676743562, 676743600, 676744152, 676744170, 676744200, 676745232, 676745444, 676745846, 676745856, 676745890, 676745934, 676745964, 676746416, 676746706, 676746754, 676747080,
676747500, 676748074, 676748076, 676748378, 676748380, 676748562, 676748832, 676748956, 676749294, 676749564, 676749672, 676749740, 676750066, 676750094, 676750472, 676750528, 676750596, 676750706, 676750714, 676750728, 676751242, 676751636, 676751680, 676751922, 676752396,
676752410, 676752948, 676753206, 676753228, 676753384, 676753388, 676753622, 676753764, 676753782, 676753938, 676754066, 676754178, 676754684, 676754842, 676754872, 676754986, 676755358, 676755392, 676755422, 676756234, 676757318, 676757332, 676757352, 676757578, 676757696,
676758142, 676758144, 676758678, 676758714, 676759034, 676759598, 676759784, 676760712, 676761302, 676761304, 676761512, 676762480, 676762524, 676762552, 676762684, 676762706, 676762708, 676762750, 676763128, 676764318, 676764394, 676764452, 676764644, 676765790, 676765792,
676765942, 676766170, 676767854, 676768076, 676768340, 676768688, 676769352, 676770326, 676771074, 676772310, 676772830, 676773732, 676774046, 676775122, 676775712, 676775722, 676776030, 676776046, 676776736, 676777012, 676777930, 676779360, 676780840, 676781758, 676782012,
676782158, 676782208, 676782224, 676782494, 676783038, 676784718, 676785590, 676785680, 676785936, 676786200, 676786326, 676786616, 676786768, 676786846, 676787854, 676787858, 676787932, 676787934, 676788154, 676788258, 676788730, 676789590, 676789652, 676789660, 676789762,
676789932, 676789956, 676790208, 676790804, 676791016, 676791614, 676791648, 676792168, 676792522, 676792806, 676793012, 676793450

Regulon: 676728392 targets
